Clusters of the STRING functional association network
Organism: Vibrio harveyi

Lipoprotein-releasing system transmembrane protein LolC/E, and Outer membrane lipoprotein carrier protein LolA: lolC, lolD, lolE, lolA, AMF99493.1
MacB-like periplasmic core domain, and Outer membrane lipoprotein-sorting protein: AMG00514.1, AMG00515.1, AMG00516.1, AMG00517.1, AMG00518.1
Lipoprotein transport, and YHS domain: AMG00210.1, AMG00211.1, AMG00212.1, AMG00213.1, AMG00214.1, AMG00215.1
Mixed, incl. Histidine kinase, and LytTr DNA-binding domain: AMF99869.1, AMF99870.1, AMF99871.1, AMF99872.1, AMF99873.1, AMF99874.1, AMF99875.1
Mixed, incl. AttH domain, and Multidrug and toxic compound extrusion MepA-like: AMF99807.1, AMF99808.1, AMF99809.1, AMF99810.1, AMF99811.1, AMF99812.1
Divalent cation transporter, and ABC1 atypical kinase-like domain: AMF97379.1, MgtE, AMG00447.1, AMG00448.1, AMG00449.1, AMG00450.1
Mixed, incl. Sulfuric ester hydrolase activity, and Von Willebrand factor (vWF) type A domain: AMF96251.1, AMF96252.1, AMF96253.1, AMF96254.1, AMF96255.1, AMF96256.1, AMF96257.1, AMF96258.1, AMF96259.1, AMF96260.1, AMF96261.1, AMF96262.1, AMF96389.1, AMF96488.1, AMF96498.1, AMF96819.1, AMF96898.1, AMF96917.1, AMF97262.1, AMF97263.1, AMF99473.1, AMF99475.1, AMF99476.1, AMF99477.1, AMG01379.1, AMF99478.1, AMF99479.1, AMF99764.1, AMF99944.1, AMF99987.1, AMG00565.1, AMG00566.1, AMG00567.1, AMG00569.1, AMG00570.1, AMG00571.1, AMG00572.1, AMG00573.1, AMG00574.1, AMG00575.1, AMG00576.1, AMG00589.1, AMG00590.1, AMG00591.1, AMG00592.1, AMG00832.1, AMG00834.1, AMG00931.1, AMG00942.1
Mixed, incl. Von Willebrand factor (vWF) type A domain, and Sulfuric ester hydrolase activity: AMF96251.1, AMF96252.1, AMF96253.1, AMF96254.1, AMF96255.1, AMF96256.1, AMF96257.1, AMF96258.1, AMF96259.1, AMF96260.1, AMF96261.1, AMF96262.1, AMF96498.1, AMF96898.1, AMF96917.1, AMF99475.1, AMF99476.1, AMF99477.1, AMG01379.1, AMF99478.1, AMF99479.1, AMF99764.1, AMF99944.1, AMG00565.1, AMG00566.1, AMG00567.1, AMG00569.1, AMG00570.1, AMG00571.1, AMG00572.1, AMG00573.1, AMG00574.1, AMG00575.1, AMG00576.1, AMG00589.1, AMG00590.1, AMG00591.1, AMG00592.1, AMG00832.1, AMG00834.1, AMG00942.1
Mixed, incl. Von Willebrand factor (vWF) type A domain, and BatD DUF11 like domain: AMF96251.1, AMF96252.1, AMF96253.1, AMF96254.1, AMF96255.1, AMF96256.1, AMF96257.1, AMF96258.1, AMF96259.1, AMF96260.1, AMF96261.1, AMF96262.1, AMF99475.1, AMF99476.1, AMF99477.1, AMG01379.1, AMF99478.1, AMF99479.1, AMG00570.1, AMG00571.1, AMG00572.1, AMG00573.1, AMG00574.1, AMG00575.1, AMG00576.1
Mixed, incl. Von Willebrand factor, type A, and Protein of unknown function DUF58: AMF99475.1, AMF99476.1, AMF99477.1, AMG01379.1, AMF99478.1, AMF99479.1, AMG00570.1, AMG00571.1, AMG00572.1, AMG00573.1, AMG00574.1, AMG00575.1, AMG00576.1
Mixed, incl. Protein of unknown function DUF58, and Aerotolerance-related protein BatD: AMG00571.1, AMG00572.1, AMG00574.1, AMG00575.1, AMG00576.1
Von Willebrand factor, type A, and ATPase, AAA-3: AMF99475.1, AMF99476.1, AMG01379.1, AMF99478.1, AMF99479.1
Mixed, incl. Von Willebrand factor (vWF) type A domain, and ATPase, AAA-3: AMF96251.1, AMF96252.1, AMF96253.1, AMF96254.1, AMF96255.1, AMF96256.1, AMF96257.1, AMF96258.1, AMF96259.1, AMF96260.1, AMF96261.1
Mixed, incl. ATPase, AAA-3, and Domain of unknown function DUF58: AMF96255.1, AMF96256.1, AMF96258.1, AMF96259.1, AMF96260.1
Mixed, incl. Sulfuric ester hydrolase activity, and Cytochrome c554 and c-prime: AMF96498.1, AMF96898.1, AMF96917.1, AMF99764.1, AMG00565.1, AMG00566.1, AMG00567.1, AMG00569.1, AMG00589.1, AMG00832.1, AMG00834.1, AMG00942.1
Mixed, incl. Sulfatase, and Cytochrome c554 and c-prime: AMF96498.1, AMF99764.1, AMG00565.1, AMG00566.1, AMG00567.1, AMG00832.1
Mixed, incl. ACT domain, and Transcription elongation factor, GreA/GreB, C-terminal: AMF96389.1, AMF96488.1, AMF96819.1, AMF97262.1, AMF97263.1, AMF99987.1, AMG00931.1
Mixed, incl. Long-chain fatty acid transporting porin activity, and Leucyltransferase activity: AMF96235.1, AMF96236.1, AMF96237.1, AMF96992.1, AMF97129.1, AMF97130.1, AMF97811.1, AMF97812.1, AMF97813.1, AMF97815.1, rsmJ, AMF98245.1, AMF98246.1, AMF98247.1, uppP, AMF98838.1, AMF99436.1, AMF98839.1, AMF98840.1, bpt, aat, AMF98886.1, AMF99456.1, AMF99255.1, bsn, AMG00247.1, FliJ, AMG00689.1, AMG00690.1, AMG00767.1, AMG00926.1, AMG01266.1
Mixed, incl. Long-chain fatty acid transporting porin activity, and OmpA-like domain superfamily: AMF96235.1, AMF96236.1, AMF96237.1, AMF96992.1, AMF97129.1, AMF97130.1, rsmJ, AMF98245.1, AMF98246.1, AMF98247.1, uppP, bsn, AMG00247.1, FliJ, AMG00767.1, AMG00926.1, AMG01266.1
Outer membrane protein transport protein (OMPP1/FadL/TodX), and Endonuclease I: AMF96992.1, AMF97129.1, AMF97130.1, bsn, AMG00247.1, AMG00767.1, AMG00926.1, AMG01266.1
Mixed, incl. Response to heat, and ATP-dependent protein folding chaperone: AMF96442.1, ihfA, AMF96627.1, ihfB, AMF96943.1, AL538_04415, greA, dksA, csrA, rpoS, rpoN, hfq, groEL, groES, AMF97737.1, hupA, AMF97779.1, rpoH, ibpA, greB, hslU, hslV, rpoD, AMF98413.1, grpE, dnaK, dnaJ, AMF98659.1, htpG, clpP, clpX, lon, clpS, clpA, AMF99240.1, clpV, AMG00519.1, ClpV, AMG00777.1, ClpV-2, AMG00984.1
Mixed, incl. SH3-like domain, bacterial-type, and Undecaprenyl-diphosphatase activity: rsmJ, AMF98245.1, AMF98246.1, AMF98247.1, uppP
C-terminal, D2-small domain, of ClpB protein, and Unfolded protein binding: AMF96627.1, AL538_04415, groEL, groES, ibpA, hslU, hslV, AMF98413.1, grpE, dnaK, dnaJ, htpG, clpP, clpX, lon, clpS, clpA, AMF99240.1, clpV, ClpV, AMG00777.1, ClpV-2, AMG00984.1
Mixed, incl. Leucyltransferase activity, and OmpA-like transmembrane domain: AMF98838.1, AMF99436.1, AMF98839.1, AMF98840.1, bpt, aat, AMF98886.1, AMF99456.1, AMF99255.1, AMG00689.1, AMG00690.1
Mixed, incl. HIT-like domain, and Acid phosphatase homologues: AMF98838.1, AMF99436.1, AMF98839.1, AMF98840.1, AMG00689.1, AMG00690.1
Leucyltransferase activity, and Glycine zipper 2TM domain: bpt, aat, AMF98886.1, AMF99456.1, AMF99255.1
Unfolded protein binding, and C-terminal, D2-small domain, of ClpB protein: AMF96627.1, AL538_04415, groEL, groES, ibpA, hslU, hslV, AMF98413.1, grpE, dnaK, dnaJ, htpG, AMF99240.1, clpV, ClpV, AMG00777.1, ClpV-2, AMG00984.1
Mostly uncharacterized, incl. Potassium ion transport, and Putative ATP-dependant zinc protease: AMF96331.1, AMF96332.1, AMF96381.1, AMF96385.1, AMF96386.1, AMF96387.1, AMF96887.1, AMF96888.1, AMF96889.1, AMF96890.1, AMF96893.1, AMF96894.1, AMF96895.1, AMF96896.1, AMF96897.1, AMF96899.1, AMF96900.1, nhaB, mscS, AMF97561.1, AMF97608.1, fkpA, slyD, AMF97663.1, kefB, kefG, AMF97666.1, AMF97667.1, AMF97668.1, AMF97669.1, AMF97670.1, fklB, AMF98534.1, AMF98900.1, AMF98903.1, AMF98904.1, AMF98905.1, cmoB, cmoA, AMF98908.1, nhaA, AMF99758.1, AMF99788.1, AMG00101.1, AMG00102.1, AMG00103.1, mntH, AMG00198.1, AMG00691.1, AMG00775.1, AMG00776.1, AMG00821.1, dcuB, AMG00879.1, AMG01196.1, ywrO, AMG01198.1, AMG01245.1, AMG01308.1, AMG01309.1
Mixed, incl. Potassium ion transport, and Putative ATP-dependant zinc protease: AMF96331.1, AMF96332.1, nhaB, mscS, AMF97561.1, AMF97608.1, fkpA, slyD, AMF97663.1, kefB, kefG, AMF97666.1, AMF97667.1, AMF97668.1, AMF97669.1, AMF97670.1, fklB, AMF98534.1, AMF98900.1, AMF98903.1, AMF98904.1, AMF98905.1, cmoB, cmoA, AMF98908.1, nhaA, AMF99758.1, AMF99788.1, AMG00101.1, AMG00102.1, AMG00103.1, mntH, AMG00198.1, AMG00691.1, AMG00821.1, dcuB, AMG00879.1, AMG01196.1, ywrO, AMG01198.1, AMG01245.1, AMG01308.1, AMG01309.1
Mixed, incl. Solute:cation antiporter activity, and Regulation of metal ion transport: nhaB, AMF97561.1, AMF97608.1, fkpA, slyD, AMF97663.1, kefB, kefG, AMF97666.1, AMF97667.1, AMF97668.1, AMF97669.1, AMF97670.1, fklB, nhaA, AMF99758.1, AMF99788.1, mntH, AMG00198.1, AMG01196.1, ywrO, AMG01198.1, AMG01245.1, AMG01308.1, AMG01309.1
Mixed, incl. Regulation of metal ion transport, and K+/H+ exchanger: slyD, AMF97663.1, kefB, kefG, AMF97666.1, AMF97667.1, AMF97668.1, AMF97669.1, AMF97670.1, AMG01196.1, ywrO, AMG01198.1, AMG01308.1, AMG01309.1
Mixed, incl. K+/H+ exchanger, and Regulation of metal ion transport: slyD, AMF97663.1, kefB, kefG, AMF97666.1, AMF97667.1, AMF97668.1, AMF97669.1
Unfolded protein binding, and Proteasome complex: AMF96627.1, AL538_04415, groEL, groES, hslU, hslV, grpE, dnaK, dnaJ, htpG, AMF99240.1
Regulation of metal ion transport, and K+/H+ exchanger: AMG01196.1, ywrO, AMG01198.1, AMG01308.1, AMG01309.1
Mixed, incl. Solute:cation antiporter activity, and Peptidyl-prolyl cis-trans isomerase, FKBP-type, N-terminal: nhaB, AMF97561.1, AMF97608.1, fkpA, fklB, nhaA, AMF99758.1, AMF99788.1, mntH, AMG00198.1, AMG01245.1
Peptidyl-prolyl cis-trans isomerase, FKBP-type, N-terminal, and Antiport: nhaB, fkpA, fklB, nhaA, mntH
ATP-dependent protein folding chaperone, and ATPase regulator activity: groEL, groES, grpE, dnaK, dnaJ
Mixed, incl. Putative ATP-dependant zinc protease, and Methyltransferase domain: AMF96331.1, AMF96332.1, mscS, AMF98534.1, AMF98900.1, AMF98903.1, AMF98904.1, AMF98905.1, cmoB, cmoA, AMF98908.1, AMG00101.1, AMG00102.1, AMG00103.1, AMG00691.1, AMG00821.1, dcuB, AMG00879.1
Mixed, incl. Ectoine catabolic process, and Putative ATP-dependant zinc protease: AMF96331.1, AMF96332.1, mscS, AMF98534.1, AMG00101.1, AMG00102.1, AMG00103.1, AMG00691.1, AMG00821.1, dcuB, AMG00879.1
Ectoine catabolic process, and Putative ATP-dependant zinc protease: AMF98534.1, AMG00101.1, AMG00102.1, AMG00691.1, AMG00821.1, AMG00879.1
